Fatty acid degradation - Niabella soli
KEGG pathway nso00071
Organism: Niabella soli (Prokaryotes > Bacteria > Bacteroidota > Niabella)
The steps and any description are KEGG's general ones. This genome's genes are matched to them by orthology.
Class: Metabolism > Lipid metabolism

Reactions:
* (S)-3-Hydroxyhexadecanoyl-CoA <=> 3-Oxopalmitoyl-CoA. (S)-3-Hydroxyhexadecanoyl-CoA + NAD+ <=> 3-Oxopalmitoyl-CoA + NADH + H+ (R04737, EC 1.1.1.35). Catalysed by 3-hydroxyacyl-CoA dehydrogenase: NIASO_11550.
* 3-Oxopalmitoyl-CoA <=> Tetradecanoyl-CoA + Acetyl-CoA. Tetradecanoyl-CoA + Acetyl-CoA <=> CoA + 3-Oxopalmitoyl-CoA (R03991, EC 2.3.1.16). Catalysed by acetyl-CoA acyltransferase: NIASO_19780.
* (S)-3-Hydroxytetradecanoyl-CoA <=> 3-Oxotetradecanoyl-CoA. (S)-3-Hydroxytetradecanoyl-CoA + NAD+ <=> 3-Oxotetradecanoyl-CoA + NADH (R04739, EC 1.1.1.35). Catalysed by 3-hydroxyacyl-CoA dehydrogenase: NIASO_11550.
* 3-Oxotetradecanoyl-CoA <=> Lauroyl-CoA + Acetyl-CoA. Lauroyl-CoA + Acetyl-CoA <=> CoA + 3-Oxotetradecanoyl-CoA (R03858, EC 2.3.1.16). Catalysed by acetyl-CoA acyltransferase: NIASO_19780.
* (S)-3-Hydroxydodecanoyl-CoA <=> 3-Oxododecanoyl-CoA. (S)-3-Hydroxydodecanoyl-CoA + NAD+ <=> 3-Oxododecanoyl-CoA + NADH + H+ (R04741, EC 1.1.1.35). Catalysed by 3-hydroxyacyl-CoA dehydrogenase: NIASO_11550.
* 3-Oxododecanoyl-CoA <=> Decanoyl-CoA + Acetyl-CoA. Decanoyl-CoA + Acetyl-CoA <=> CoA + 3-Oxododecanoyl-CoA (R04742, EC 2.3.1.16). Catalysed by acetyl-CoA acyltransferase: NIASO_19780.
* (S)-Hydroxydecanoyl-CoA <=> 3-Oxodecanoyl-CoA. (S)-Hydroxydecanoyl-CoA + NAD+ <=> 3-Oxodecanoyl-CoA + NADH + H+ (R04743, EC 1.1.1.35). Catalysed by 3-hydroxyacyl-CoA dehydrogenase: NIASO_11550.
* 3-Oxodecanoyl-CoA <=> Octanoyl-CoA + Acetyl-CoA. Octanoyl-CoA + Acetyl-CoA <=> CoA + 3-Oxodecanoyl-CoA (R03778, EC 2.3.1.16). Catalysed by acetyl-CoA acyltransferase: NIASO_19780.
* (S)-3-Hydroxyoctanoyl-CoA <=> 3-Oxooctanoyl-CoA. (S)-3-Hydroxyoctanoyl-CoA + NAD+ <=> 3-Oxooctanoyl-CoA + NADH + H+ (R04745, EC 1.1.1.35). Catalysed by 3-hydroxyacyl-CoA dehydrogenase: NIASO_11550.
* 3-Oxooctanoyl-CoA <=> Hexanoyl-CoA + Acetyl-CoA. Hexanoyl-CoA + Acetyl-CoA <=> CoA + 3-Oxooctanoyl-CoA (R04747, EC 2.3.1.16). Catalysed by acetyl-CoA acyltransferase: NIASO_19780.
* (S)-Hydroxyhexanoyl-CoA <=> 3-Oxohexanoyl-CoA. (S)-Hydroxyhexanoyl-CoA + NAD+ <=> 3-Oxohexanoyl-CoA + NADH + H+ (R04748, EC 1.1.1.35). Catalysed by 3-hydroxyacyl-CoA dehydrogenase: NIASO_11550.
* 3-Oxohexanoyl-CoA <=> Butanoyl-CoA + Acetyl-CoA. Acetyl-CoA + Butanoyl-CoA <=> CoA + 3-Oxohexanoyl-CoA (R01177, EC 2.3.1.16, 2.3.1.9). Catalysed by acetyl-CoA C-acetyltransferase: NIASO_04510; acetyl-CoA acyltransferase: NIASO_19780.
* (S)-3-Hydroxybutanoyl-CoA <=> Acetoacetyl-CoA. (S)-3-Hydroxybutanoyl-CoA + NAD+ <=> Acetoacetyl-CoA + NADH + H+ (R01975, EC 1.1.1.35). Catalysed by 3-hydroxyacyl-CoA dehydrogenase: NIASO_11550.
* Acetoacetyl-CoA <=> Acetyl-CoA. 2 Acetyl-CoA <=> CoA + Acetoacetyl-CoA (R00238, EC 2.3.1.16, 2.3.1.9). Catalysed by acetyl-CoA C-acetyltransferase: NIASO_04510; acetyl-CoA acyltransferase: NIASO_19780.
* Hexadecanoic acid <=> Palmitoyl-CoA. ATP + Hexadecanoic acid + CoA <=> AMP + Palmitoyl-CoA + Diphosphate (R01280, EC 6.2.1.3). Catalysed by long-chain-fatty-acid---CoA ligase: NIASO_18785.
* Glutaryl-CoA => Crotonoyl-CoA. Glutaryl-CoA + FAD <=> FADH2 + Crotonoyl-CoA + CO2 (R02487, EC 1.3.8.6). Catalysed by glutaryl-CoA dehydrogenase: NIASO_00065.
* Aldehyde <=> Fatty acid. Aldehyde + NAD+ + H2O <=> Fatty acid + NADH + H+ (R00631, EC 1.2.1.3). Catalysed by aldehyde dehydrogenase (NAD+): NIASO_18300.

Modules complete in this genome:
* beta-Oxidation, acyl-CoA synthesis (M00086)
